Organism: Acetobacter oryzoeni. Proteins placed by automatic annotation (unreviewed entries).

Member: tRNA (guanine(46)-N(7))-methyltransferase (EC 2.1.1.33). Genes: trmB (EOV40_001495, A0A5B9GG73)
  guanosine(46) in tRNA + S-adenosyl-L-methionine = N(7)-methylguanosine(46) in tRNA + S-adenosyl-L-homocysteine [RHEA:42708]

Pathway: N(7)-methylguanine-tRNA biosynthesis (trna modification) in Acetobacter oryzoeni.
